Pathway: Galactose metabolism - Nocardioides piscis
KEGG pathway npi00052
Organism: Nocardioides piscis (Prokaryotes > Bacteria > Actinomycetota > Nocardioides)
The steps and any description are KEGG's general ones. This genome's genes are matched to them by orthology.
Class: Metabolism > Carbohydrate metabolism

UDP-Galf biosynthesis, UDP-Glc => UDP-Galf (module M01004, complete in this genome)
Step 1: UDP-glucose <=> UDP-alpha-D-galactose (R00291, EC 5.1.3.2). Catalysed by UDP-glucose 4-epimerase: G7071_07180, galE (G7071_07345), G7071_08400, G7071_02750, G7071_01475.
Step 2: UDP-alpha-D-galactose <=> UDP-alpha-D-galactofuranose (R00505, EC 5.4.99.9). Catalysed by UDP-galactopyranose mutase: glf (G7071_09180).

Galactose degradation, Leloir pathway, galactose => alpha-D-glucose-1P (module M00632, partly present)
Step 1: D-Galactose <=> alpha-D-Galactose (R10619, EC 5.1.3.3). Catalysed by aldose 1-epimerase: G7071_14180.
Step 2: alpha-D-Galactose => alpha-D-Galactose 1-phosphate. ATP + alpha-D-Galactose <=> ADP + alpha-D-Galactose 1-phosphate (R01092, EC 2.7.1.6). Catalysed by galactokinase: galK (G7071_00800).
Step 3: alpha-D-Galactose 1-phosphate + UDP-glucose <=> UDP-alpha-D-galactose + D-Glucose 1-phosphate. Reaction R00955. No gene is listed for this step.
Step 4: UDP-alpha-D-galactose <=> UDP-glucose. Reaction R00291 (G7071_07180, galE, G7071_08400, G7071_02750, G7071_01475), as in step 1 of module M01004.

Further reactions
- D-Tagatose 6-phosphate <=> D-Tagatose 1,6-bisphosphate. D-Tagatose 6-phosphate + ATP <=> D-Tagatose 1,6-bisphosphate + ADP (R03236, EC 2.7.1.11). Catalysed by ATP-dependent phosphofructokinase / diphosphate-dependent phosphofructokinase: G7071_16925.
- alpha-D-Glucose <=> alpha-D-Glucose 6-phosphate. ATP + alpha-D-Glucose <=> ADP + alpha-D-Glucose 6-phosphate (R01786, EC 2.7.1.2). Catalysed by glucokinase: G7071_16980.
- Sucrose => D-Glucose + D-Fructose. Sucrose + H2O <=> D-Fructose + D-Glucose (R00801, EC 3.2.1.20). Catalysed by alpha-glucosidase: G7071_02130.
- D-Glucose 1-phosphate <=> UDP-glucose. UTP + D-Glucose 1-phosphate <=> Diphosphate + UDP-glucose (R00289, EC 2.7.7.9). Catalysed by UTP--glucose-1-phosphate uridylyltransferase: G7071_02025.

Modules complete in this genome
- UDP-Galf biosynthesis, UDP-Glc => UDP-Galf (M01004)
